Pentose phosphate pathway in Mycobacterium fragae

Class: Carbohydrate degradation. Proteins placed by automatic annotation (unreviewed entries).

Sub-pathway: D-ribose 5-phosphate from D-ribulose 5-phosphate (non-oxidative stage)
Step 1 of 1: ribose-5-phosphate isomerase (EC 5.3.1.6). Genes: AWC06_00435 (A0A1X1UK75)
  aldehydo-D-ribose 5-phosphate = D-ribulose 5-phosphate [RHEA:14657]

Sub-pathway: D-glyceraldehyde 3-phosphate and beta-D-fructose 6-phosphate from D-ribose 5-phosphate and D-xylulose 5-phosphate (non-oxidative stage)
Step 2 of 3: transaldolase (EC 2.2.1.2). Genes: tal (AWC06_07060, A0A1X1V3U1)
  D-sedoheptulose 7-phosphate + D-glyceraldehyde 3-phosphate = D-erythrose 4-phosphate + beta-D-fructose 6-phosphate [RHEA:17053]

Sub-pathway: D-ribulose 5-phosphate from D-glucose 6-phosphate (oxidative stage)
Step 1 of 3: glucose-6-phosphate dehydrogenase (NADP(+)) (EC 1.1.1.49); glucose-6-phosphate dehydrogenase [NAD(P)(+)] (EC 1.1.1.363). Genes: zwf (AWC06_13555, A0A1X1UW43), zwf (AWC06_07065, A0A1X1V3U5), zwf (AWC06_05475, A0A1X1V661)
  D-glucose 6-phosphate + NADP(+) = 6-phospho-D-glucono-1,5-lactone + NADPH + H(+) [RHEA:15841]
Step 2 of 3: 6-phosphogluconolactonase (EC 3.1.1.31). Genes: pgl (AWC06_07075, A0A1X1V421)
  6-phospho-D-glucono-1,5-lactone + H2O = 6-phospho-D-gluconate + H(+) [RHEA:12556]
Step 3 of 3: phosphogluconate dehydrogenase (NADP(+)-dependent, decarboxylating) (EC 1.1.1.44). Genes: AWC06_10600 (A0A1X1V016)
  6-phospho-D-gluconate + NADP(+) = D-ribulose 5-phosphate + CO2 + NADPH [RHEA:10116]
